Organism: Cucumis melo
Source: MuskmelonCyc enzyme list, placed on PMN pathways by enzyme name (computationally predicted pathway/genome database)

Reaction steps:
1. 3 H+ + (E)-4-coumaroyl-CoA + 3 malonyl-CoA => naringenin chalcone + 3 CO2 + 4 coenzyme A (EC 2.3.1.74)
   enzyme: naringenin-chalcone synthase, encoded by MELO3C014767.2, MELO3C027168.2
2. naringenin chalcone => (2S)-naringenin (EC 5.5.1.6)
   enzyme: Chalcone isomerase, encoded by MELO3C016680.2, MELO3C025484.2, MELO3C020146.2, MELO3C015829.2
3. (2S)-naringenin + dioxygen + NADPH => (2S)-eriodictyol + NADP+ + H2O (EC 1.14.14.82)
   enzyme: flavonoid 3'-monooxygenase, encoded by MELO3C011869.2, MELO3C018335.2, MELO3C017219.2, MELO3C011413.2, MELO3C022246.2, MELO3C022665.2, MELO3C025797.2, MELO3C025798.2, MELO3C031107.2, MELO3C002043.2
4. (2S)-eriodictyol + dioxygen + 2-oxoglutarate => (+)-taxifolin + CO2 + succinate (EC 1.14.11.9)
   no enzyme is linked to this step in the database
5. (+)-taxifolin + 2-oxoglutarate + dioxygen => quercetin + succinate + CO2 + H2O (EC 1.14.20.6)
   enzyme: Flavonol synthase, encoded by MELO3C032760.2, MELO3C018422.2, MELO3C030167.2, MELO3C023957.2, MELO3C035771.2
6. H+ + (2S)-eriodictyol + NADPH + dioxygen => (2S)-dihydrotricetin + NADP+ + H2O (EC 1.14.13.88)
   no enzyme is linked to this step in the database
   follows step 3
7. (2S)-eriodictyol + 2-oxoglutarate + dioxygen => luteolin + succinate + CO2 + H2O (EC 1.14.11.22)
   no enzyme is linked to this step in the database
   follows step 3
8. (2S)-naringenin + 2-oxoglutarate + dioxygen => (+)-dihydrokaempferol + succinate + CO2 (EC 1.14.11.9)
   no enzyme is linked to this step in the database
   follows step 2
9. (+)-dihydrokaempferol + 2-oxoglutarate + dioxygen => kaempferol + succinate + CO2 + H2O + H+ (EC 1.14.11.23)
   enzyme: Flavonol synthase, encoded by MELO3C032760.2, MELO3C018422.2, MELO3C030167.2, MELO3C023957.2, MELO3C035771.2
10. (2S)-naringenin + 2-oxoglutarate + dioxygen => apigenin + succinate + CO2 + H2O + H+ (EC 1.14.11.22)
   no enzyme is linked to this step in the database
   follows step 2

Genes (21): MELO3C014767.2, MELO3C027168.2, MELO3C016680.2, MELO3C025484.2, MELO3C020146.2, MELO3C015829.2, MELO3C011869.2, MELO3C018335.2, MELO3C017219.2, MELO3C011413.2, MELO3C022246.2, MELO3C022665.2, MELO3C025797.2, MELO3C025798.2, MELO3C031107.2, MELO3C002043.2, MELO3C032760.2, MELO3C018422.2, MELO3C030167.2, MELO3C023957.2, MELO3C035771.2

Pathway name: flavonoid biosynthesis (in equisetum)

Identifier: PWY-6787
Pathway class: Flavonoid Biosynthesis
Evidence in the reference record: computational

Summary (from the reference record of this pathway):
Flavonoids are secondary metabolites formed from phenylpropanoid and fatty acid derivatives and have important functions, acting as UV-B protectors [PMID 11724379], attractors of pollinators and seed dispersers, insect feeding attractors, anti-feedants, signal molecules in legume-rhizobium bacteria interactions [PMID 3738520], and fungicides. Flavonoids have also received a lot of attention due to their effect of human health. In some plant species, flavonoids are required for fertility, but this is not the case in Arabidopsis [PMID 8672888]. Biosynthesis is thought to occur in the cytoplasm through enzymes that are associated with the endoplasmatic reticulum membranes [PMID 3321063] where the enzymes form a large, macromolecular complex [PMID 10536025]. The structure of the major flavonoids in Arabidopsis have recently been described [PMID 10514319]. Under greenhouse conditions, only kaempferol glycosides accumulate in Arabidopsis. With higher UV exposure, quercetin metabolites can be detected as well [PMID 10514319]. Most flavonoids accumulate in the vacuole, the cuticular wax and in the cell wall [PMID 10975502]. Flavonoids are secondary metabolites formed from phenylpropanoid and fatty acid derivatives and have important functions, acting as UV-B protectors [PMID 11724379], attractors of pollinators and seed dispersers, insect feeding attractors, anti-feedants, signal molecules in legume-rhizobium bacteria interactions [PMID 3738520], and fungicides. Flavonoids have also received a lot of attention due to their effect of human health. In some plant species, flavonoids are required for fertility, but this is not the case in Arabidopsis [PMID 8672888]. Biosynthesis is thought to occur in the cytoplasm through enzymes that are associated with the endoplasmic reticulum membranes [PMID 3321063] where the enzymes form a large, macromolecular complex [PMID 10536025]. The structure of the major flavonoids in Arabidopsis have recently been described [PMID 10514319]. Under greenhouse conditions, only kaempferol glycosides accumulate in Arabidopsis. With higher UV exposure, quercetin metabolites can be detected as well [PMID 10514319]. Most flavonoids accumulate in the vacuole, the cuticular wax and in the cell wall [PMID 10975502]. Flavonoids constitute a relatively diverse family of aromatic molecules that are derived from Phenylalanine and malonyl-coenzyme A (CoA; via the fatty acidic pathway). [PMID 11402179] There are six major subgroups found in most higher plants: the chalcones, flavones, flavonols, flavandiols, anthocyanins, and condensed tannins (proanthocyanidins); a seventh group, the aurones, are not ubiquitos. Isoflavonoids are found mostly in legumes but also in a small number of non-legume plants and another specialized form of flavonoids, the phlobaphenes (monomers: 3-deoxyanthocyanins), have been detected in only a few species so far. Stilbenes, closely related to flavonoids, are synthesized by yet another group of unrelated species. About this pathway Equisetum arvense L (horsetail) grows in moist areas of temperate regions. The shoot has high levels of silicate and has been traditionally used as a cleansing agent. It is also used for a wide range of medicinal uses as it has a number of secondary metabolites that are bioactive agents[PMID 21301385]. The infertile shoots posses high levels of flavonoids, caffeic esters and complex glucosides. The fertile portion or the sporophyte lacks flavonoids. The equisetum flavonoids were shown to have antioxidant, germination-inhibitory and hepatoprotective effects [PMID 20170379], [PMID 20011829]. The protoflavones; protoapigenin and protogenkwaninare are promising anticarcinogenic agents. This pathway shows the flavonoid biosynthesis in infertile shoots of horsetail. 2-oxoglutarate-dependent dioxygenases convert flavonones, like NAR or eriodictyol, to flavones, dihydroflavonols and flavonols. The expression of flavone synthase I was demonstrated for the first time to occur in a plant taxon outside of Apiaceae [PMID 21353683].
